A KEGG organism pathway
Organism: Coprococcus eutactus (Prokaryotes > Bacteria > Clostridia > Coprococcus)
Derived from the reference map by orthology, which does not show that the pathway is active here.

## Reactions
  Ammonia => L-Glutamine. ATP + L-Glutamate + Ammonia <=> ADP + Orthophosphate + L-Glutamine (R00253, EC 6.3.1.2). Catalysed by glutamine synthetase: glnA (LK421_10830), LK421_11595.
  L-Glutamate <=> Ammonia. L-Glutamate + NADP+ + H2O <=> 2-Oxoglutarate + Ammonia + NADPH + H+ (R00248, EC 1.4.1.13, 1.4.1.4). Catalysed by glutamate dehydrogenase (NADP+): gdhA (LK421_03945); glutamate synthase (NADPH) large chain: gltB (LK421_02845); glutamate synthase (NADPH) small chain: LK421_02840, gltA (LK421_03965).
  L-Glutamine => L-Glutamate. 2 L-Glutamate + NADP+ <=> L-Glutamine + 2-Oxoglutarate + NADPH + H+ (R00114, EC 1.4.1.13). Catalysed by glutamate synthase (NADPH) large chain: gltB; glutamate synthase (NADPH) small chain: LK421_02840, gltA.
  HCO3- + Cyanate => Carbamate. Cyanate + H+ + HCO3- <=> CO2 + Carbamate (R03546, EC 4.2.1.104). Catalysed by cyanate lyase: cynS (LK421_08610).
  Hydroxylamine => Ammonia. Ammonia + NAD+ + H2O <=> Hydroxylamine + NADH + H+ (R00143, EC 1.7.99.1). Catalysed by hydroxylamine reductase: hcp (LK421_09645).

Name of this pathway: Nitrogen metabolism - Coprococcus eutactus
KEGG pathway cev00910
Class: Metabolism > Energy metabolism
